Cell wall organisation > pectin > modification and degradation > polygalacturonase activities > polygalacturonase (QRT3)
Helianthus annuus, MapMan bin assignment (PLAZA 5.0)

Identifier: 21.3.5.1.2
Parent bin: Cell wall organisation > pectin > modification and degradation > polygalacturonase activities

Genes assigned to this bin (4):
- HanXRQChr08g0226011
- HanXRQChr08g0226021
- HanXRQChr14g0440101
- HanXRQChr15g0487391
